# Arginine and proline metabolism - Halalkalibacterium halodurans
KEGG pathway bha00330
Organism: Halalkalibacterium halodurans (Prokaryotes > Bacteria > Bacilli > Halalkalibacterium)
The steps and any description are KEGG's general ones. This genome's genes are matched to them by orthology.
Class: Metabolism > Amino acid metabolism

Polyamine biosynthesis, arginine => agmatine => putrescine => spermidine (module M00133, complete in this genome)
1) L-Arginine => Agmatine. L-Arginine <=> Agmatine + CO2 (R00566, EC 4.1.1.19). Catalysed by arginine decarboxylase: cad (BH2640).
2) Agmatine => Putrescine. Agmatine + H2O <=> Putrescine + Urea (R01157, EC 3.5.3.11). Catalysed by agmatinase: BH3810.
3) New starting compound: S-Adenosyl-L-methionine => S-Adenosylmethioninamine. S-Adenosyl-L-methionine + H+ <=> S-Adenosylmethioninamine + CO2 (R00178, EC 4.1.1.50). Catalysed by S-adenosylmethionine decarboxylase: BH1097, BH3148.
4) S-Adenosylmethioninamine + Putrescine => Spermidine. S-Adenosylmethioninamine + Putrescine <=> 5'-Methylthioadenosine + Spermidine (R01920, EC 2.5.1.16). Catalysed by spermidine synthase: BH3811.

Proline metabolism (module M00972, complete in this genome)
1) L-Ornithine <=> L-Glutamate 5-semialdehyde. L-Ornithine + 2-Oxoglutarate <=> L-Glutamate 5-semialdehyde + L-Glutamate (R00667, EC 2.6.1.13). Catalysed by ornithine--oxo-acid transaminase: rocD (BH3943).
2) L-Glutamate 5-semialdehyde <=> (S)-1-Pyrroline-5-carboxylate. L-Glutamate 5-semialdehyde <=> (S)-1-Pyrroline-5-carboxylate + H2O (R03314). Non-enzymatic.
3) (S)-1-Pyrroline-5-carboxylate <=> L-Proline. L-Proline + NAD+ <=> (S)-1-Pyrroline-5-carboxylate + NADH + H+ (R01248, EC 1.5.1.2). Catalysed by pyrroline-5-carboxylate reductase: BH0887, BH1503. Alternatively: L-Proline + NADP+ <=> (S)-1-Pyrroline-5-carboxylate + NADPH + H+ (R01251, EC 1.5.1.2). Catalysed by pyrroline-5-carboxylate reductase: BH0887, BH1503.
4) L-Proline => (S)-1-Pyrroline-5-carboxylate. L-Proline + Quinone <=> (S)-1-Pyrroline-5-carboxylate + Hydroquinone (R01253, EC 1.5.5.2). Catalysed by proline dehydrogenase: BH2740, BH1939.

Proline biosynthesis, glutamate => proline (module M00015, complete in this genome)
1) L-Glutamate => L-Glutamyl 5-phosphate. ATP + L-Glutamate <=> ADP + L-Glutamyl 5-phosphate (R00239, EC 2.7.2.11). Catalysed by glutamate 5-kinase: BH1505.
2) L-Glutamyl 5-phosphate => L-Glutamate 5-semialdehyde. L-Glutamate 5-semialdehyde + Orthophosphate + NADP+ <=> L-Glutamyl 5-phosphate + NADPH + H+ (R03313, EC 1.2.1.41). Catalysed by glutamate-5-semialdehyde dehydrogenase: BH1504.
3) L-Glutamate 5-semialdehyde <=> (S)-1-Pyrroline-5-carboxylate. L-Glutamate 5-semialdehyde <=> (S)-1-Pyrroline-5-carboxylate + H2O (R03314). Non-enzymatic.
4) (S)-1-Pyrroline-5-carboxylate <=> L-Proline. Reaction R01251 (BH0887, BH1503), as in step 3 of module M00972.

Further reactions
  N4-Acetylaminobutanal => 4-Acetamidobutanoate. N4-Acetylaminobutanal + NAD+ + H2O <=> 4-Acetamidobutanoate + NADH + H+ (R05050, EC 1.2.1.3). Catalysed by aldehyde dehydrogenase (NAD+): BH0865, BH2010, dhaS (BH0539), gbsA (BH0203).
  L-Glutamate 5-semialdehyde => L-Glutamate. L-Glutamate 5-semialdehyde + NADP+ + H2O <=> L-Glutamate + NADPH + H+ (R13148, EC 1.2.1.88). Catalysed by 1-pyrroline-5-carboxylate dehydrogenase: BH2737, BH3940.
  L-Arginine => L-Ornithine. L-Arginine + H2O <=> L-Ornithine + Urea (R00551, EC 3.5.3.1). Catalysed by arginase: BH3948, BH0654, rocF (BH2984).
  N(omega)-Hydroxyarginine => Nitric oxide. 2 N(omega)-Hydroxyarginine + Reduced flavodoxin + 2 Oxygen <=> 2 L-Citrulline + 2 Nitric oxide + Oxidized flavodoxin + 2 H2O (R11713, EC 1.14.14.47). Catalysed by nitric-oxide synthase, bacterial: BH0823.
  4-Guanidinobutanamide => 4-Guanidinobutanoate. 4-Guanidinobutanamide + H2O <=> 4-Guanidinobutanoate + Ammonia (R03180, EC 3.5.1.4). Catalysed by amidase: BH0025.
  L-Arginine => N(omega)-Hydroxyarginine. 2 L-Arginine + 2 Reduced flavodoxin + 2 Oxygen <=> 2 N(omega)-Hydroxyarginine + 2 Oxidized flavodoxin + 2 H2O (R11712, EC 1.14.14.47). Catalysed by nitric-oxide synthase, bacterial: BH0823.
  4-Aminobutyraldehyde => 4-Aminobutanoate. 4-Aminobutyraldehyde + NADP+ + H2O <=> 4-Aminobutanoate + NADPH + H+ (R01986, EC 1.2.1.3). Catalysed by aldehyde dehydrogenase (NAD+): BH0865, BH2010, dhaS, gbsA.
  4-Aminobutyraldehyde => 4-Aminobutanoate. 4-Aminobutyraldehyde + NAD+ + H2O <=> 4-Aminobutanoate + NADH + H+ (R02549, EC 1.2.1.3). Catalysed by aldehyde dehydrogenase (NAD+): BH0865, BH2010, dhaS, gbsA.
  Carboxyspermidine => Spermidine. Carboxyspermidine <=> Spermidine + CO2 (R09081, EC 4.1.1.96). Catalysed by carboxynorspermidine decarboxylase: BH3958.
  N1-[(S)-3-amino-3-carboxypropyl]agmatine => N1-(3-Aminopropyl)agmatine. N1-[(S)-3-amino-3-carboxypropyl]agmatine <=> N1-(3-Aminopropyl)agmatine + CO2 (R13284, EC 4.1.1.127). Catalysed by carboxyaminopropylagmatine decarboxylase: BH3958.
  Creatinine <=> Creatine. Creatinine + H2O <=> Creatine (R01884, EC 3.5.2.10). Catalysed by creatinine amidohydrolase: BH0226.
  L-Glutamate 5-semialdehyde => L-Glutamate. L-Glutamate 5-semialdehyde + NAD+ + H2O <=> L-Glutamate + NADH + H+ (R00245, EC 1.2.1.88). Catalysed by 1-pyrroline-5-carboxylate dehydrogenase: BH2737, BH3940.
  (S)-1-Pyrroline-5-carboxylate => L-Glutamate. (S)-1-Pyrroline-5-carboxylate + NAD+ + 2 H2O <=> L-Glutamate + NADH + H+ (R00707, EC 1.2.1.88). Catalysed by 1-pyrroline-5-carboxylate dehydrogenase: BH2737, BH3940.
  L-1-Pyrroline-3-hydroxy-5-carboxylate => Hydroxyproline. Hydroxyproline + NAD+ <=> L-1-Pyrroline-3-hydroxy-5-carboxylate + NADH + H+ (R03291, EC 1.5.1.2). Catalysed by pyrroline-5-carboxylate reductase: BH0887, BH1503.
  L-1-Pyrroline-3-hydroxy-5-carboxylate => Hydroxyproline. Hydroxyproline + NADP+ <=> L-1-Pyrroline-3-hydroxy-5-carboxylate + NADPH + H+ (R03293, EC 1.5.1.2). Catalysed by pyrroline-5-carboxylate reductase: BH0887, BH1503.
  L-4-Hydroxyglutamate semialdehyde => L-erythro-4-Hydroxyglutamate. L-erythro-4-Hydroxyglutamate + NADH + H+ <=> L-4-Hydroxyglutamate semialdehyde + NAD+ + H2O (R05051, EC 1.2.1.88). Catalysed by 1-pyrroline-5-carboxylate dehydrogenase: BH2737, BH3940.
  L-erythro-4-Hydroxyglutamate => (4R)-4-Hydroxy-2-oxoglutarate. L-erythro-4-Hydroxyglutamate + 2-Oxoglutarate <=> (4R)-4-Hydroxy-2-oxoglutarate + L-Glutamate (R05052, EC 2.6.1.1). Catalysed by aspartate aminotransferase: aspB (BH1695); aspartate aminotransferase: BH2195.
  L-erythro-4-Hydroxyglutamate => (4R)-4-Hydroxy-2-oxoglutarate. D-Aspartate + (4R)-4-Hydroxy-2-oxoglutarate <=> Oxaloacetate + L-erythro-4-Hydroxyglutamate (R05053, EC 2.6.1.21). Catalysed by D-alanine transaminase: BH2811.
  L-1-Pyrroline-3-hydroxy-5-carboxylate => L-erythro-4-Hydroxyglutamate. L-1-Pyrroline-3-hydroxy-5-carboxylate + NAD+ + 2 H2O <=> L-erythro-4-Hydroxyglutamate + NADH + H+ (R04444, EC 1.2.1.88). Catalysed by 1-pyrroline-5-carboxylate dehydrogenase: BH2737, BH3940.
  L-1-Pyrroline-3-hydroxy-5-carboxylate => L-erythro-4-Hydroxyglutamate. L-1-Pyrroline-3-hydroxy-5-carboxylate + NADP+ + 2 H2O <=> L-erythro-4-Hydroxyglutamate + NADPH + H+ (R04445, EC 1.2.1.88). Catalysed by 1-pyrroline-5-carboxylate dehydrogenase: BH2737, BH3940.
  Carboxynorspermidine => Norspermidine. Carboxynorspermidine <=> Norspermidine + CO2 (R09082, EC 4.1.1.96). Catalysed by carboxynorspermidine decarboxylase: BH3958.

Modules complete in this genome
  Polyamine biosynthesis, arginine => agmatine => putrescine => spermidine (M00133)
  Proline biosynthesis, glutamate => proline (M00015)
  Proline degradation, proline => glutamate (M00970)
  Proline metabolism (M00972)
